Organism: Corchorus capsularis
Source: CcapsularisCyc enzyme list, placed on PMN pathways by enzyme name (computationally predicted pathway/genome database)

Reaction steps:
1. geranylgeranyl diphosphate => (-)-ent-copalyl diphosphate (EC 5.5.1.13)
   enzyme: ent-copalyl diphosphate synthase, encoded by CCACVL1_02754, CCACVL1_04801, CCACVL1_14882, CCACVL1_01661
2. (-)-ent-copalyl diphosphate => diphosphate + ent-kaurene (EC 4.2.3.19)
   enzyme: ent-kaurene synthase, encoded by CCACVL1_03450

Genes (5): CCACVL1_02754, CCACVL1_04801, CCACVL1_14882, CCACVL1_01661, CCACVL1_03450

This is the pathway ent-kaurene biosynthesis I

Identifier: PWY-5032
Pathway class: Gibberellin and Gibberellin Precursor Biosynthesis
Part of: superpathway of gibberellin GA12 biosynthesis
Linked pathways: ent-kaurene -> GA12 biosynthesis
Evidence in the reference record: experimental

Summary (from the reference record of this pathway):
General information: The biosynthesis of ent-kaurene represents the first committed step in the biosynthesis of gibberellins in the terpenoid biosynthesis. As diterpenoids, gibberellins are synthesized from the geranylgeranyl diphosphate (GGPP), which is also an essential precursor in the biosynthesis of several isoprenoids necessary for plant growth and development such as carotenoids, prenyl quinines, chlorophylls and formation of geranygeranylated proteins. GGPP synthase catalyzes the condensation of IPP (originating, in plants, from the plastidic methylerythritol phosphate pathway I) with an allylic prenyl diphosphate FPP to give GGPP. Cyclization of the linear GGPP to the tetracyclic ent-kaurene occurs in two steps; first GGPP is converted to the bicyclic compound ent-copalyl diphosphate by an enzyme called copalyl diphosphate synthase (CPS) which is then converted to ent-kaurene by an ent-kaurene synthase (KS). In Arabidopsis, these enzymes have been shown to be localized in plastids. In the fungi Gibberella fujikuroi and Phaeosphaeria spp. CPS and KS activities reside in the same protein, albeit in separate catalytic sites [PMID 9268298, 10644675, 10803977]. In plants, however, both activities are carried by two separate enzymes. In Arabidopsis CPS transcripts are present in much lower quantities than those of KS transcripts, indicating that CPS may act as a bottle-neck regulator functioning as a branch point in terpenoid biosynthesis, and committing to the synthesis of ent-kaurenoids and GAs.
